Nucleotide interconversion in Lactobacillus agilis UMNLA4
Subsystem of AGORA2 Lactobacillus agilis UMNLA4, a genome-scale metabolic model of Lactobacillus agilis UMNLA4, version 2.01. It holds 50 reactions and 28 genes.
Reactions are grouped by the subsystem they have in other AGORA2 strains.

reaction | equation | compartment | EC | gene rule | PMID
Adenylate Kinase | AMP + ATP <=> 2 ADP | cytoplasm | 2.7.4.3 | AYP72_RS03750 | -
Adenylate Cyclase | ATP => 3,5-cyclic AMP(1-) + Diphosphate | cytoplasm | 4.6.1.1 | AYP72_RS04750 or AYP72_RS04750 | -
ADPribose Diphosphatase | ADPribose + H2O => AMP + 2 H+ + alpha-D-Ribose 5-phosphate | cytoplasm | 3.6.1.13 | AYP72_RS07355 or AYP72_RS05905 | -
3, 5-Bisphosphate Nucleotidase | H2O + adenosine 3,5-bismonophosphate(4-) => AMP + phosphate | cytoplasm | 3.1.3.7, 3.1.3.97 | - | -
ATPcytidine 5-Phosphotransferase | ATP + Cytidine => ADP + CMP + H+ | cytoplasm | 2.7.1.213, 2.7.1.48 | AYP72_RS11130 | -
cytidine kinase (GTP) | Cytidine + GTP => CMP + GDP + H+ | cytoplasm | 2.7.1.213, 2.7.1.48 | AYP72_RS11130 | -
ITPcytidine 5-phosphotransferase | Cytidine + ITP(3-) => CMP + H+ + IDP(3-) | cytoplasm | 2.7.4.14 | AYP72_RS08075 | -
Cytidylate Kinase (CMP) | ATP + CMP <=> ADP + CDP | cytoplasm | 2.7.4.14, 2.7.4.25 | AYP72_RS08075 | -
Ribonucleoside-Diphosphate Reductase (CDP) | CDP + Reduced thioredoxin => dCDP + H2O + Oxidized thioredoxin | cytoplasm | 1.17.4.1 | AYP72_RS10455 and AYP72_RS10465 and AYP72_RS10460 | -
Cytidylate Kinase (dCMP) | ATP + dCMP <=> ADP + dCDP | cytoplasm | 2.7.4.13, 2.7.4.14, 2.7.4.25 | AYP72_RS08075 | -
Deoxyuridine Kinase (ATP:Deoxyuridine) | ATP + Deoxyuridine => ADP + dUMP + H+ | cytoplasm | 2.7.1.145, 2.7.1.21 | AYP72_RS00085 | -
Thymidylate Synthase | dUMP + 5,10-Methylenetetrahydrofolate => 7,8-Dihydrofolate + dTMP | cytoplasm | 2.1.1.45 | AYP72_RS10310 | -
DTMP Kinase | ATP + dTMP => ADP + dTDP | cytoplasm | 2.7.4.12, 2.7.4.13, 2.7.4.9 | AYP72_RS10510 | -
Nucleoside-Diphosphate Kinase (ATP:dTDP) | ATP + dTDP <=> ADP + dTTP | cytoplasm | 2.7.4.6 | - | -
Deoxyuridine Phosphorylase | Deoxyuridine + phosphate <=> 2-Deoxy-D-ribose 1-phosphate + uracil | cytoplasm | 2.4.2.1, 2.4.2.2, 2.4.2.3, 2.4.2.4 | AYP72_RS04125 or AYP72_RS04145 | -
Inosine hydrolase | H2O + Inosine => Hypoxanthine + D-ribose | cytoplasm | 3.2.2.8 | AYP72_RS07750 or AYP72_RS00105 or AYP72_RS04150 | -
Nucleoside-Diphosphate Kinase (ATP:GDP) | ATP + GDP <=> ADP + GTP | cytoplasm | 2.7.4.6 | - | -
Nucleoside-Diphosphate Kinase (ATP:UDP) | ATP + UDP <=> ADP + UTP | cytoplasm | 2.7.4.6 | - | -
CTP Synthase (NH3) | ATP + Ammonium + UTP => ADP + CTP + 2 H+ + phosphate | cytoplasm | 6.3.4.2 | AYP72_RS02770 | -
ribonucleoside-triphosphate reductase (CTP) | CTP + Reduced thioredoxin => dCTP + H2O + Oxidized thioredoxin | cytoplasm | 1.17.4.2 | AYP72_RS02120 | -
UTPcytidine 5-phosphotransferase | Cytidine + UTP => CMP + H+ + UDP | cytoplasm | 2.7.1.48 | AYP72_RS11130 | -
ribonucleoside-triphosphate reductase (UTP) | Reduced thioredoxin + UTP => dUTP + H2O + Oxidized thioredoxin | cytoplasm | 1.17.4.2 | AYP72_RS02120 | -
5-Nucleotidase (AMP) | AMP + H2O => Adenosine + phosphate | cytoplasm | 3.1.3.5 | AYP72_RS08920 | -
Purine-Nucleoside Phosphorylase (Adenosine) | Adenosine + phosphate <=> Adenine + alpha-D-Ribose 1-phosphate | cytoplasm | 2.4.2.1 | AYP72_RS04125 | -
Purine-Nucleoside Phosphorylase (Xanthosine) | phosphate + xanthosine <=> alpha-D-Ribose 1-phosphate + Xanthine | cytoplasm | 2.4.2.-, 2.4.2.1 | AYP72_RS04125 | -
Ribonucleoside-Diphosphate Reductase (ADP) | ADP + Reduced thioredoxin => dADP + H2O + Oxidized thioredoxin | cytoplasm | 1.17.4.1 | AYP72_RS10455 and AYP72_RS10465 and AYP72_RS10460 | -
guanylate kinase (GMPdATP) | dATP + GMP <=> dADP + GDP | cytoplasm | 2.7.4.8 | AYP72_RS02540 | -
ATP:AMP Phosphotransferase Ec:2.7.4.11 | ATP + dAMP(2-) <=> ADP + dADP | cytoplasm | 2.7.4.11 | AYP72_RS03750 | -
Ribonucleoside-Diphosphate Reductase (GDP) | GDP + Reduced thioredoxin => dGDP + H2O + Oxidized thioredoxin | cytoplasm | 1.17.4.1 | AYP72_RS10460 and AYP72_RS10455 and AYP72_RS10465 | -
Deoxyguanylate Kinase (dGMP:ATP) | ATP + dGMP <=> ADP + dGDP | cytoplasm | 2.7.4.12, 2.7.4.13, 2.7.4.8 | AYP72_RS02540 | -
Ribonucleoside-Diphosphate Reductase (UDP) | Reduced thioredoxin + UDP => dUDP + H2O + Oxidized thioredoxin | cytoplasm | 1.17.4.1 | AYP72_RS10460 and AYP72_RS10455 and AYP72_RS10465 | -
ribonucleoside-triphosphate reductase (ATP) | ATP + Reduced thioredoxin => dATP + H2O + Oxidized thioredoxin | cytoplasm | 1.17.4.2 | AYP72_RS02120 | -
ribonucleoside-triphosphate reductase (GTP) | GTP + Reduced thioredoxin => dGTP + H2O + Oxidized thioredoxin | cytoplasm | 1.17.4.2 | AYP72_RS02120 | -
Nucleoside triphosphate tripolyhydrolase | dGTP + H2O => Deoxyguanosine + triphosphate(5-) | cytoplasm | 3.1.5.1 | AYP72_RS02755 | -
ATP:Deoxyguanosine 5-Phosphotransferase | ATP + Deoxyguanosine => ADP + dGMP + H+ | cytoplasm | 2.7.1.113 | (AYP72_RS00800 or AYP72_RS04475) and (AYP72_RS00800 or AYP72_RS04475) | -
5-Nucleotidase (dGMP) | dGMP + H2O => Deoxyguanosine + phosphate | cytoplasm | 3.1.3.5, 3.1.3.89 | AYP72_RS08920 | -
adenylate kinase (Inorganic triphosphate) | AMP + triphosphate(5-) <=> ADP + Diphosphate | cytoplasm | 2.7.4.3 | AYP72_RS03750 | -
Thymidine Kinase (ATP:Thymidine) | ATP + Thymidine => ADP + dTMP + H+ | cytoplasm | 2.7.1.145, 2.7.1.21 | AYP72_RS00085 | -
UMP Kinase | ATP + UMP <=> ADP + UDP | cytoplasm | 2.7.4.14, 2.7.4.22, 2.7.4.4 | - | -
Adenylosuccinate Synthase | L-aspartate + GTP + IMP => N6-(1,2-Dicarboxyethyl)-AMP + GDP + 2 H+ + phosphate | cytoplasm | 6.3.4.4 | AYP72_RS08910 | -
Deoxyadenosine Kinase | ATP + 2-deoxyadenosine => ADP + dAMP(2-) + H+ | cytoplasm | 2.7.1.145, 2.7.1.74, 2.7.1.76 | (AYP72_RS04475 or AYP72_RS00800) and (AYP72_RS00800 or AYP72_RS04475) | -
5-Nucleotidase (dAMP) | dAMP(2-) + H2O => 2-deoxyadenosine + phosphate | cytoplasm | 3.1.3.5, 3.1.3.89 | AYP72_RS08920 | -
Guanylate Kinase (GMP:ATP) | ATP + GMP <=> ADP + GDP | cytoplasm | 2.7.4.8 | AYP72_RS02540 | -
GMP Reductase | GMP + 2 H+ + NADPH => IMP + NADP+ + Ammonium | cytoplasm | 1.7.1.7 | AYP72_RS08345 | -
IMP Dehydrogenase | H2O + IMP + NAD+ => H+ + NADH + Xanthosine 5-phosphate | cytoplasm | 1.1.1.205 | AYP72_RS05200 | -
GMP Synthase | ATP + L-glutamine + H2O + Xanthosine 5-phosphate => AMP + L-glutamate + GMP + 2 H+ + Diphosphate | cytoplasm | 6.3.5.2 | AYP72_RS05170 | -
5-Nucleotidase (GMP) | GMP + H2O => Guanosine + phosphate | cytoplasm | 3.1.3.5 | AYP72_RS08920 | -
Guanosine ribohydrolase | Guanosine + H2O => Guanine + D-ribose | cytoplasm | 3.2.2.1 | AYP72_RS07750 or AYP72_RS04150 or AYP72_RS00105 | -
5-Nucleotidase (XMP) | H2O + Xanthosine 5-phosphate => phosphate + xanthosine | cytoplasm | 3.1.3.5 | AYP72_RS08920 | -
Xanthosine hydrolase | H2O + xanthosine => D-ribose + Xanthine | cytoplasm | 3.2.2.8 | AYP72_RS00105 or AYP72_RS04150 or AYP72_RS07750 | -

Genes: AYP72_RS03750, AYP72_RS04750, AYP72_RS07355, AYP72_RS05905, AYP72_RS08910, AYP72_RS02770, AYP72_RS11130, AYP72_RS08075, AYP72_RS04475, AYP72_RS00800, AYP72_RS02540, AYP72_RS10510, AYP72_RS00085, AYP72_RS04125, AYP72_RS04145, AYP72_RS08345, AYP72_RS05170, AYP72_RS07750, AYP72_RS04150, AYP72_RS00105, AYP72_RS05200, AYP72_RS08920, AYP72_RS02755, AYP72_RS10455, AYP72_RS10465, AYP72_RS10460, AYP72_RS02120, AYP72_RS10310